MapMan bin: Lipid metabolism > glycerolipid biosynthesis > phosphatidate > plastidial phosphatidate biosynthesis > dihydroxyacetone phosphate reductase (SFD1)
Species: Olea europaea
Database: MapMan bin assignment (PLAZA 5.0)
Identifier: 5.2.1.1.1
Parent bin: Lipid metabolism > glycerolipid biosynthesis > phosphatidate > plastidial phosphatidate biosynthesis

Genes assigned to this bin (1):
- Oeu054415.1
